Organism: Nocardioides baekrokdamisoli. Proteins placed by automatic annotation (unreviewed entries).

Member: phosphoenolpyruvate carboxykinase (GTP) (EC 4.1.1.32). Genes: pckG (Back2_18620, A0A3G9ING1)
  oxaloacetate + GTP = phosphoenolpyruvate + GDP + CO2 [RHEA:10388]
Member: fructose-bisphosphatase (EC 3.1.3.11). Genes: Back2_11220 (A0A3G9ILD5)
  beta-D-fructose 1,6-bisphosphate + H2O = beta-D-fructose 6-phosphate + phosphate [RHEA:11064]
Member: triose-phosphate isomerase (EC 5.3.1.1). Genes: tpiA (Back2_01530, A0A3G9IC39)
  D-glyceraldehyde 3-phosphate = dihydroxyacetone phosphate [RHEA:18585]
Member: pyruvate carboxylase (EC 6.4.1.1). Genes: pyc (Back2_01010, A0A3G9IXB5)
  hydrogencarbonate + pyruvate + ATP = oxaloacetate + ADP + phosphate + H(+) [RHEA:20844]

Pathway: gluconeogenesis (carbohydrate biosynthesis) in Nocardioides baekrokdamisoli.
